One subsystem of Path2Models BMID000000142224, a genome-scale metabolic model of Kazachstania africana (strain ATCC 22294 / BCRC 22015 / CBS 2517 / CECT 1963 / NBRC 1671 / NRRL Y-8276): 22 reactions and 32 genes.
The model assigns no subsystems; reactions are grouped by the KEGG pathway of their KEGG reaction, so a group may be only a fragment of its pathway. Arrows are two-way because the pipeline did not curate directions.

1. D-fructose-1,6-bisphosphate D-glyceraldehyde-3-phosphate-lyase (glycerone-phosphate-forming), EC 4.1.2.13
   D-fructofuranose 1,6-bisphosphate(4-) <-> D-glyceraldehyde 3-phosphate + glycerone phosphate  (intracellular)
   Genes: FBA1

2. ATP:glycerone phosphotransferase, EC 2.7.1.29
   H(+) + ADP + glycerone phosphate <-> ATP + glycerone  (intracellular)
   Genes: DAK1

3. ATP:D-fructose-6-phosphate 1-phosphotransferase, EC 2.7.1.11
   H(+) + D-fructofuranose 1,6-bisphosphate(4-) + ADP <-> ATP + beta-D-fructofuranose 6-phosphate(2-)  (intracellular)
   Genes: PFK1 or PFK2 or FBP1

4. D-Fructose-1,6-bisphosphate 1-phosphohydrolase, EC 3.1.3.11
   H2O + D-fructofuranose 1,6-bisphosphate(4-) <-> beta-D-fructofuranose 6-phosphate(2-) + phosphate  (intracellular)
   Genes: FBP1 or PFK1 or PFK2

5. Acetate:CoA ligase (AMP-forming), EC 6.2.1.1
   diphosphate(3-) + AMP + acetyl-CoA(4-) <-> CoA + acetate + ATP  (intracellular)
   Genes: ACS2 or ACS1

6. (S)-malate:NAD+ oxidoreductase, EC 1.1.1.299, 1.1.1.37, 1.1.1.38
   H(+) + NADH(2-) + oxaloacetate <-> NAD(+) + (S)-malate  (intracellular)
   Genes: MDH2 or MDH1 or MDH3

7. 3-Phospho-D-glycerate:NAD+ 2-oxidoreductase, EC 1.1.1.95
   H(+) + NADH(2-) + 3-phospho-hydroxypyruvate <-> 3-phospho-D-glycerate + NAD(+)  (intracellular)
   Genes: SER3

8. 2-Phospho-D-glycerate 2,3-phosphomutase, EC 5.4.2.1, 5.4.2.4
   3-phospho-D-glycerate <-> 2-phospho-D-glycerate  (intracellular)
   Genes: SHB17 or KAFR0A04230 or GPM3 or GPM1

9. 2-phospho-D-glycerate hydro-lyase (phosphoenolpyruvate-forming), EC 4.2.1.11
   H2O + phosphoenolpyruvate <-> 2-phospho-D-glycerate  (intracellular)
   Genes: ENO1 or ENO2

10. S-(hydroxymethyl)glutathione dehydrogenase, EC 1.-.-.-, 1.1.1.284
   H(+) + NADH(2-) + S-formylglutathionate(1-) <-> S-(hydroxymethyl)glutathione(1-) + NAD(+)  (intracellular)
   Genes: SFA1

11. methanol:NAD+ oxidoreductase, EC 1.1.1.244
   H(+) + NADH(2-) + formaldehyde <-> methanol + NAD(+)  (intracellular)
   Genes: CTA1

12. Methanol:oxygen oxidereductase, EC 1.1.3.13
   hydrogen peroxide + formaldehyde <-> methanol + dioxygen  (intracellular)
   Genes: CTA1

13. methanol:ferricytochrome-c oxidoreductase, EC 1.1.2.7
   2 H(+) + 2 ferrocytochrome c + formaldehyde <-> methanol + 2 ferricytochrome c  (intracellular)
   Genes: CTA1

14. 3-Phosphoserine:2-oxoglutarate aminotransferase, EC 2.6.1.52
   2-oxoglutarate + O-phospho-L-serine <-> 3-phospho-hydroxypyruvate + L-glutamate  (intracellular)
   Genes: SER1

15. O-phospho-L-serine phosphohydrolase, EC 3.1.3.2, 3.1.3.26, 3.1.3.3, 3.1.3.8
   H2O + O-phospho-L-serine <-> L-serine + phosphate  (intracellular)
   Genes: SER2

16. L-Serine:glyoxylate aminotransferase, EC 2.6.1.45
   L-serine + glyoxylate <-> glycine + 3-hydroxypyruvate  (intracellular)
   Genes: AGX1 or SHM1 or SHM2

17. 5,10-Methylenetetrahydrofolate:glycine hydroxymethyltransferase, EC 2.1.2.1
   (6R)-5,10-methylenetetrahydrofolate + H2O + glycine <-> L-serine + (6S)-5,6,7,8-tetrahydrofolate  (intracellular)
   Genes: SHM1 or SHM2 or GCV1

18. 5,10-methylenetetrahydromethanopterin:glycine hydroxymethyltransferase, EC 2.1.2.-, 2.1.2.1
   H2O + glycine + 5,10-methylenetetrahydromethanopterin(3-) <-> L-serine + 5,6,7,8-tetrahydromethanopterin(3-)  (intracellular)
   Genes: SHM1 or SHM2

19. S-Formylglutathione hydrolase, EC 3.1.2.12
   H2O + S-formylglutathionate(1-) <-> H(+) + formate + glutathione  (intracellular)
   Genes: KAFR0A01670

20. phosphate:oxaloacetate carboxy-lyase (adding phosphate;phosphoenolpyruvate-forming), EC 4.1.1.31
   H(+) + oxaloacetate + phosphate <-> CO(2) + H2O + phosphoenolpyruvate  (intracellular)
   Genes: PCK1

21. pyruvate:ferredoxin 2-oxidoreductase (CoA-acetylating), EC 1.2.7.-, 1.2.7.1
   H(+) + CO(2) + reduced ferredoxin + acetyl-CoA(4-) <-> CoA + oxidized ferredoxin + pyruvate  (intracellular)
   Genes: PDA1 or LPD1 or PDB1 or LAT1

22. ATP:pyruvate,water phosphotransferase, EC 2.7.9.2
   H2O + pyruvate + ATP <-> 2 H(+) + AMP + phosphoenolpyruvate + phosphate  (intracellular)
   Genes: CDC19

Genes: FBA1, ENO1, ENO2, SHB17, KAFR0A04230, GPM3, GPM1, PFK1, PFK2, FBP1, ACS2, ACS1, MDH2, MDH1, MDH3, AGX1, SHM1, SHM2, SER3, SER1, SER2, GCV1, DAK1, KAFR0A01670, SFA1, CTA1, PDA1, LPD1, PDB1, LAT1, PCK1, CDC19

Subsystem: Methane metabolism